AMP biosynthesis via de novo pathway in Arundinibacter roseus

Class: Purine metabolism. Proteins placed by automatic annotation (unreviewed entries).

Sub-pathway: AMP from IMP
Step 1 of 2: adenylosuccinate synthase (EC 6.3.4.4). Genes: purA (EZE20_21915, A0A4V2X8G8)
  IMP + L-aspartate + GTP = N(6)-(1,2-dicarboxyethyl)-AMP + GDP + phosphate + 2 H(+) [RHEA:15753]
Step 2 of 2: adenylosuccinate lyase (EC 4.3.2.2). Genes: EZE20_01585 (A0A4R4KQ67)
  (2S)-2-[5-amino-1-(5-phospho-beta-D-ribosyl)imidazole-4-carboxamido]succinate = 5-amino-1-(5-phospho-beta-D-ribosyl)imidazole-4-carboxamide + fumarate [RHEA:23920]
  N(6)-(1,2-dicarboxyethyl)-AMP = fumarate + AMP [RHEA:16853]
